Organism: Caldibacillus thermoamylovorans SSBM, genome GCF_003096215.1 (Bacilli); 1 of 18 orthologous groups of one pathway present.

- TraF, Type IV secretion/DNA transfer system protease TraF (COG4959): CQJ30_RS08165 (WP_034769736.1, 175 aa)
Not found in this genome: VirB1 (COG6031), VirB2 (COG3838), VirB3 (COG3702), VirB4 (COG3451), VirB5 (COG6032), VirB6 (COG3704), VirB7 (COG6033), VirB8 (COG3736), VirB9 (COG3504), VirB10 (COG2948), VirB11 (COG0630), VirD2 (COG3843), VirD4 (COG3505), VirJ (COG3946), TrbD (COG5268), TrbF (COG3701), TrbL (COG3846)

Pathway or system: Type IV secretion system.
